L-tyrosine biosynthesis in [Clostridium] aminophilum

Class: Amino-acid biosynthesis. Proteins placed by automatic annotation (unreviewed entries).

Sub-pathway: (4-hydroxyphenyl)pyruvate from prephenate (NAD(+) route)
Step 1 of 1: prephenate dehydrogenase (EC 1.3.1.12). Genes: SAMN04487771_100563 (A0A1I0BYB4)
  prephenate + NAD(+) = 3-(4-hydroxyphenyl)pyruvate + CO2 + NADH [RHEA:13869]
